Ribosome 30S subunit in Caldivirga maquilingensis IC-167

Genome GCF_000018305.1 (Crenarchaeota); 15 of 21 orthologous groups present.

- RpsB, Ribosomal protein S2 (COG0052): CMAQ_RS10305 (WP_012187036.1, 215 aa)
- RpsC, Ribosomal protein S3 (COG0092): CMAQ_RS04635 (WP_012185959.1, 236 aa)
- RpsD, Ribosomal protein S4 or related protein (COG0522): CMAQ_RS05645 (WP_012186150.1, 181 aa)
- RpsE, Ribosomal protein S5 (COG0098): CMAQ_RS03590 (WP_012185763.1, 205 aa)
- RpsG, Ribosomal protein S7 (COG0049): CMAQ_RS09930 (WP_048062815.1, 224 aa)
- RpsH, Ribosomal protein S8 (COG0096): CMAQ_RS08995 (WP_012186791.1, 130 aa)
- RpsI, Ribosomal protein S9 (COG0103): CMAQ_RS08075 (WP_048063041.1, 144 aa)
- RpsJ, Ribosomal protein S10 (COG0051): CMAQ_RS00500 (WP_048062566.1, 103 aa)
- RpsK, Ribosomal protein S11 (COG0100): CMAQ_RS08455 (WP_012186687.1, 132 aa)
- RpsL, Ribosomal protein S12 (COG0048): CMAQ_RS10635 (WP_012185390.1, 661 aa)
- RpsM, Ribosomal protein S13 (COG0099): CMAQ_RS02565 (WP_012185567.1, 162 aa)
- RpsN, Ribosomal protein S14 (COG0199): CMAQ_RS09490 (WP_012186878.1, 54 aa)
- RpsO, Ribosomal protein S15P/S13E (COG0184): CMAQ_RS03040 (WP_012185659.1, 150 aa)
- RpsQ, Ribosomal protein S17 (COG0186): CMAQ_RS02630 (WP_012185581.1, 152 aa)
- RpsS, Ribosomal protein S19 (COG0185): CMAQ_RS02625 (WP_048062885.1, 142 aa)
Not found in this genome: RpsA (COG0539), RpsF (COG0360), RpsP (COG0228), RpsR (COG0238), RpsT (COG0268), RpsU (COG0828)
